Organism: Rickettsia asiatica. Proteins placed by automatic annotation (unreviewed entries).

Sub-pathway: heme O from protoheme
Step 1 of 1: heme o synthase (EC 2.5.1.141). Genes: ctaB (RAS_08020, A0A510G7J3)
  heme b + (2E,6E)-farnesyl diphosphate + H2O = Fe(II)-heme o + diphosphate [RHEA:28070]

Pathway: heme O biosynthesis (porphyrin-containing compound metabolism) in Rickettsia asiatica.
